Carbohydrates and related molecules in Desulfonatronum lacustre DSM 10312
Subsystem of EMBL GEMs Desulfonatronum lacustre DSM 10312, a genome-scale metabolic model of Desulfonatronum lacustre DSM 10312. It holds 3 reactions and 1 gene.
The model file names no subsystems; reactions are grouped by the subsystem or pathway that their identifiers have in BiGG, VMH, KEGG or MetaCyc, so a group may be only a fragment of its pathway.

- 2 Glyoxylate + H+ → CO2 + 2 Hydroxy 3 oxopropanoate in the cytosol. Glyoxalate carboligase (EC 4.1.1.47), no gene assigned.
- (R)-Glycerate + NAD+ ⇌ H+ + NADH + 2 Hydroxy 3 oxopropanoate in the cytosol. 2 hydroxy 3 oxopropionate reductase  NAD (EC 1.1.1, 1.1.1.60), encoded by WP_035261759.1.
- 2-Methylcitrate ⇌ Methylisocitrate in the cytosol. Methyl cis aconitase, no gene assigned.